DUMP biosynthesis in Thiothrix caldifontis

Class: Pyrimidine metabolism. Proteins placed by automatic annotation (unreviewed entries).

Sub-pathway: dUMP from dCTP (dUTP route)
Step 1 of 2: dCTP deaminase (EC 3.5.4.13). Genes: dcd (SAMN05660964_01344, A0A1H4A6N6)
  dCTP + H2O + H(+) = dUTP + NH4(+) [RHEA:22680]
Step 2 of 2: dUTP diphosphatase (EC 3.6.1.23). Genes: dut (SAMN05660964_02043, A0A1H4CQN5)
  dUTP + H2O = dUMP + diphosphate + H(+) [RHEA:10248]
